Organism: Manihot esculenta
Source: MapMan bin assignment (MapMan store resource 540)

Genes assigned to this bin (1):
- LOC110624681 (phosphoglucan phosphatase LSF2, chloroplastic)

MapMan bin: Carbohydrate metabolism > starch metabolism > degradation > dephosphorylation > phosphoglucan phosphatase (LSF2)
Identifier: 3.2.3.2.2
Parent bin: Carbohydrate metabolism > starch metabolism > degradation > dephosphorylation
